Carbohydrate-active enzymes of one genome, by CAZy family (locus or protein name [GenBank protein]).
Glycoside Hydrolases (GH) in 33 proteins; GlycosylTransferases (GT) in 19 proteins; Carbohydrate Esterases (CE) in 3 proteins; Carbohydrate-Binding Modules (CBM) in 4 proteins

GH1
  SUB0800 (Lacg2) [CAR41805.1]
  SUB0200 [CAR40670.1]
  SUB0309 [CAR40868.1]
  SUB0834 [CAR41865.1]
  SUB0837 [CAR41871.1]
  SUB0841 [CAR41880.1]
  SUB0864 [CAR41920.1]
  SUB0905 [CAR42015.1]
  SUB1448 (Lacg1) [CAR43123.1]
  SUB1539 [CAR43297.1]
  SUB1579 [CAR43383.1]
  SUB0198 [CAR40665.1]
GH2
  SUB1206 (UidA) [CAR42644.1]
GH3
  SUB1198 [CAR42629.1]
  SUB1197 [CAR42627.1]
GH4
  SUB0806 [CAR41813.1]
GH13
  SUB0246 (DexB) [CAR40758.1]
  SUB0537 [CAR41297.1]
  SUB1762 (TreA) [CAR43735.1]
GH23
  SUB0876 [CAR41942.1]
GH25
  SUB0598 [CAR41405.1]
GH32
  SUB0307 [CAR40865.1]
  SUB1544 (ScrB) [CAR43309.1]
GH35
  SUB0042 [CAR40398.1]
GH73
  SUB0751 (Mur1.1) [CAR41693.1]
  SUB0752 [CAR41694.1]
  SUB1507 [CAR43235.1]
GH77
  SUB1141 (MalM) [CAR42521.1]
GH79
  SUB1200 (fragment) [CAR42634.1]
GH170
  SUB0534 [CAR41291.1]
GT2
  SUB1697 (HasA) [CAR43611.1]
  SUB0525 (CsbB) [CAR41273.1]
  SUB0696 [CAR41601.1]
  SUB0703 [CAR41612.1]
GT4
  SUB0695 [CAR41599.1]
  SUB0539 [CAR41301.1]
  SUB0538 [CAR41299.1]
  SUB1036 [CAR42308.1]
  SUB0699 [CAR41604.1]
GT5
  SUB0664 (GlgA) [CAR41536.1]
GT28
  SUB1293 (MurG) [CAR42819.1]
GT35
  SUB0665 (GlgP) [CAR41538.1]
  SUB1140 (GlgP) [CAR42518.1]
GT51
  SUB0114 (Pbp1B) [CAR40523.1]
  SUB1407 (Pbp1A) [CAR43047.1]
  SUB1733 (Pbp2A) [CAR43684.1]
GT119
  SUB0603 (FtsW) [CAR41416.1]
  SUB0647 [CAR41499.1]
GTnc
  SUB1032 [CAR42303.1]
CE4
  SUB1219 [CAR42669.1]
CE7
  SUB1651 [CAR43520.1]
CE9
  SUB1443 [CAR43114.1]
CBM41+CBM48+GH13
  SUB0660 [CAR41526.1]
CBM48+GH13
  SUB0661 (GlgB) [CAR41529.1]
CBM66+GH32+CBM66
  SUB0135 (FruA) [CAR40555.1]

The entry described above is Streptococcus uberis 0140J.